Organism: Sulfuricella denitrificans skB26, genome GCF_000297055.2 (Betaproteobacteria); 11 of 11 orthologous groups of one pathway present.

- MurA, UDP-N-acetylglucosamine enolpyruvyl transferase (COG0766; EC 2.5.1.7): SCD_RS02900 (WP_009206620.1, 417 aa)
- MurB, UDP-N-acetylmuramate dehydrogenase (COG0812; 1.3.1.98): SCD_RS12275 (WP_041673491.1, 320 aa)
- MurC, UDP-N-acetylmuramate-alanine ligase (COG0773; EC 6.3.2.8): SCD_RS01070 (WP_041673275.1, 443 aa), SCD_RS12280 (WP_009205485.1, 462 aa)
- MurD, UDP-N-acetylmuramoylalanine-D-glutamate ligase (COG0771; EC 6.3.2.9): SCD_RS12295 (WP_009205488.1, 462 aa)
- MurE, UDP-N-acetylmuramyl tripeptide synthase (COG0769; EC 6.3.2.13): SCD_RS03385 (WP_009206530.1, 854 aa), SCD_RS03390 (WP_009206529.1, 719 aa), SCD_RS12310 (WP_009207821.1, 505 aa)
- MurF, UDP-N-acetylmuramyl pentapeptide synthase (COG0770; EC 6.3.2.10): SCD_RS12305 (WP_023506999.1, 457 aa)
- Rfe, UDP-N-acetylmuramyl pentapeptide phosphotransferase/UDP-N-acetylglucosamine-1-phosphate transferase (COG0472; EC 2.7.8.13): SCD_RS06690 (WP_009205870.1, 544 aa), SCD_RS12300 (WP_009205489.1, 361 aa), SCD_RS14215 (WP_232504410.1, 306 aa)
- MurG, UDP-N-acetylglucosamine:LPS N-acetylglucosamine transferase (COG0707; EC 2.4.1.227): SCD_RS12285 (WP_269763892.1, 361 aa)
- MurI, Glutamate racemase (COG0796; EC 5.1.1.3): SCD_RS09440 (WP_009204912.1, 269 aa)
- DdlA, D-alanine-D-alanine ligase (COG1181; EC 6.3.2.4): SCD_RS03385 (WP_009206530.1, 854 aa), SCD_RS03390 (WP_009206529.1, 719 aa), SCD_RS12270 (WP_009205483.1, 332 aa)
- Alr, Alanine racemase (COG0787; EC 5.1.1.1): SCD_RS08845 (WP_023506917.1, 355 aa)

Pathway or system: Mureine biosynthesis.
